Protein modification > cysteine disulfide formation > apoplast > atypical quiescin sulfhydryl oxidase (QSOX)
Eragrostis curvula, MapMan bin assignment (PLAZA 5.0)

Identifier: 18.12.4.1
Parent bin: Protein modification > cysteine disulfide formation > apoplast

Genes assigned to this bin (2):
- EJB05_36561
- EJB05_55886
